MapMan bin: Phytohormone action > ethylene > perception and signal transduction > EIN3 transcription factor activity > substrate adaptor *(EBF) of SCF E3 ubiquitin ligase activity
Species: Solanum tuberosum
Database: MapMan bin assignment (Mercator4 v7, UniTato)
Identifier: 10.5.2.4.2
Parent bin: Phytohormone action > ethylene > perception and signal transduction > EIN3 transcription factor activity

Genes assigned to this bin (8):
- Soltu.DM.11G013690
- Sotub11g017670
- Soltu.DM.08G011440
- Soltu.DM.06G008610
- Soltu.DM.07G003690
- Soltu.DM.06G011460
- Soltu.DM.12G026660
- Soltu.DM.06G008750
